Pathway: Fatty acid degradation - Rummeliibacillus stabekisii
KEGG pathway rst00071
Organism: Rummeliibacillus stabekisii (Prokaryotes > Bacteria > Bacilli > Rummeliibacillus)
The steps and any description are KEGG's general ones. This genome's genes are matched to them by orthology.
Only part of this genome's gene assignments is listed here.
Class: Metabolism > Lipid metabolism

beta-Oxidation (module M00087, complete in this genome):
Step 1: Palmitoyl-CoA => trans-Hexadec-2-enoyl-CoA. Palmitoyl-CoA + FAD <=> trans-Hexadec-2-enoyl-CoA + FADH2 (R01279, EC 1.3.8.7). Catalysed by acyl-CoA dehydrogenase: ATY39_04450.
Step 2: trans-Hexadec-2-enoyl-CoA <=> (S)-3-Hydroxyhexadecanoyl-CoA. (S)-3-Hydroxyhexadecanoyl-CoA <=> trans-Hexadec-2-enoyl-CoA + H2O (R04738, EC 4.2.1.17). Catalysed by enoyl-CoA hydratase: ATY39_01205.
Step 3: (S)-3-Hydroxyhexadecanoyl-CoA <=> 3-Oxopalmitoyl-CoA. (S)-3-Hydroxyhexadecanoyl-CoA + NAD+ <=> 3-Oxopalmitoyl-CoA + NADH + H+ (R04737, EC 1.1.1.35). Catalysed by 3-hydroxyacyl-CoA dehydrogenase: ATY39_06490; 3-hydroxyacyl-CoA dehydrogenase: ATY39_10010.
Step 4: 3-Oxopalmitoyl-CoA <=> Tetradecanoyl-CoA + Acetyl-CoA. Tetradecanoyl-CoA + Acetyl-CoA <=> CoA + 3-Oxopalmitoyl-CoA (R03991, EC 2.3.1.16). Catalysed by acetyl-CoA acyltransferase: ATY39_10005.
Step 5: Tetradecanoyl-CoA => trans-Tetradec-2-enoyl-CoA. Tetradecanoyl-CoA + FAD <=> trans-Tetradec-2-enoyl-CoA + FADH2 (R03990, EC 1.3.8.7). Catalysed by acyl-CoA dehydrogenase: ATY39_04450.
Step 6: trans-Tetradec-2-enoyl-CoA <=> (S)-3-Hydroxytetradecanoyl-CoA. (S)-3-Hydroxytetradecanoyl-CoA <=> trans-Tetradec-2-enoyl-CoA + H2O (R04740, EC 4.2.1.17). Catalysed by enoyl-CoA hydratase: ATY39_01205.
Step 7: (S)-3-Hydroxytetradecanoyl-CoA <=> 3-Oxotetradecanoyl-CoA. (S)-3-Hydroxytetradecanoyl-CoA + NAD+ <=> 3-Oxotetradecanoyl-CoA + NADH (R04739, EC 1.1.1.35). Catalysed by 3-hydroxyacyl-CoA dehydrogenase: ATY39_06490; 3-hydroxyacyl-CoA dehydrogenase: ATY39_10010.
Step 8: 3-Oxotetradecanoyl-CoA <=> Lauroyl-CoA + Acetyl-CoA. Lauroyl-CoA + Acetyl-CoA <=> CoA + 3-Oxotetradecanoyl-CoA (R03858, EC 2.3.1.16). Catalysed by acetyl-CoA acyltransferase: ATY39_10005.
Step 9: Lauroyl-CoA => 2-trans-Dodecenoyl-CoA. Lauroyl-CoA + FAD <=> 2-trans-Dodecenoyl-CoA + FADH2 (R03857, EC 1.3.8.7). Catalysed by acyl-CoA dehydrogenase: ATY39_04450.
Step 10: 2-trans-Dodecenoyl-CoA <=> (S)-3-Hydroxydodecanoyl-CoA. (S)-3-Hydroxydodecanoyl-CoA <=> 2-trans-Dodecenoyl-CoA + H2O (R04170, EC 4.2.1.17). Catalysed by enoyl-CoA hydratase: ATY39_01205.
Step 11: (S)-3-Hydroxydodecanoyl-CoA <=> 3-Oxododecanoyl-CoA. (S)-3-Hydroxydodecanoyl-CoA + NAD+ <=> 3-Oxododecanoyl-CoA + NADH + H+ (R04741, EC 1.1.1.35). Catalysed by 3-hydroxyacyl-CoA dehydrogenase: ATY39_06490; 3-hydroxyacyl-CoA dehydrogenase: ATY39_10010.
Step 12: 3-Oxododecanoyl-CoA <=> Decanoyl-CoA + Acetyl-CoA. Decanoyl-CoA + Acetyl-CoA <=> CoA + 3-Oxododecanoyl-CoA (R04742, EC 2.3.1.16). Catalysed by acetyl-CoA acyltransferase: ATY39_10005.
Step 13: Decanoyl-CoA => trans-Dec-2-enoyl-CoA. Decanoyl-CoA + FAD <=> trans-Dec-2-enoyl-CoA + FADH2 (R04754, EC 1.3.8.7). Catalysed by acyl-CoA dehydrogenase: ATY39_04450.
Step 14: trans-Dec-2-enoyl-CoA <=> (S)-Hydroxydecanoyl-CoA. (S)-Hydroxydecanoyl-CoA <=> trans-Dec-2-enoyl-CoA + H2O (R04744, EC 4.2.1.17). Catalysed by enoyl-CoA hydratase: ATY39_01205.
Step 15: (S)-Hydroxydecanoyl-CoA <=> 3-Oxodecanoyl-CoA. (S)-Hydroxydecanoyl-CoA + NAD+ <=> 3-Oxodecanoyl-CoA + NADH + H+ (R04743, EC 1.1.1.35). Catalysed by 3-hydroxyacyl-CoA dehydrogenase: ATY39_06490; 3-hydroxyacyl-CoA dehydrogenase: ATY39_10010.
Step 16: 3-Oxodecanoyl-CoA <=> Octanoyl-CoA + Acetyl-CoA. Octanoyl-CoA + Acetyl-CoA <=> CoA + 3-Oxodecanoyl-CoA (R03778, EC 2.3.1.16). Catalysed by acetyl-CoA acyltransferase: ATY39_10005.
Step 17: Octanoyl-CoA => trans-Oct-2-enoyl-CoA. Octanoyl-CoA + FAD <=> trans-Oct-2-enoyl-CoA + FADH2 (R03777, EC 1.3.8.7). Catalysed by acyl-CoA dehydrogenase: ATY39_04450.
Step 18: trans-Oct-2-enoyl-CoA <=> (S)-3-Hydroxyoctanoyl-CoA. (S)-3-Hydroxyoctanoyl-CoA <=> trans-Oct-2-enoyl-CoA + H2O (R04746, EC 4.2.1.17). Catalysed by enoyl-CoA hydratase: ATY39_01205.
Step 19: (S)-3-Hydroxyoctanoyl-CoA <=> 3-Oxooctanoyl-CoA. (S)-3-Hydroxyoctanoyl-CoA + NAD+ <=> 3-Oxooctanoyl-CoA + NADH + H+ (R04745, EC 1.1.1.35). Catalysed by 3-hydroxyacyl-CoA dehydrogenase: ATY39_06490; 3-hydroxyacyl-CoA dehydrogenase: ATY39_10010.
Step 20: 3-Oxooctanoyl-CoA <=> Hexanoyl-CoA + Acetyl-CoA. Hexanoyl-CoA + Acetyl-CoA <=> CoA + 3-Oxooctanoyl-CoA (R04747, EC 2.3.1.16). Catalysed by acetyl-CoA acyltransferase: ATY39_10005.
Step 21: Hexanoyl-CoA => trans-Hex-2-enoyl-CoA. Hexanoyl-CoA + FAD <=> trans-Hex-2-enoyl-CoA + FADH2 (R04751, EC 1.3.8.1, 1.3.8.7). Catalysed by butyryl-CoA dehydrogenase: ATY39_16720; acyl-CoA dehydrogenase: ATY39_04450.
Step 22: trans-Hex-2-enoyl-CoA <=> (S)-Hydroxyhexanoyl-CoA. (S)-Hydroxyhexanoyl-CoA <=> trans-Hex-2-enoyl-CoA + H2O (R04749, EC 4.2.1.17). Catalysed by enoyl-CoA hydratase: ATY39_01205.
Step 23: (S)-Hydroxyhexanoyl-CoA <=> 3-Oxohexanoyl-CoA. (S)-Hydroxyhexanoyl-CoA + NAD+ <=> 3-Oxohexanoyl-CoA + NADH + H+ (R04748, EC 1.1.1.35). Catalysed by 3-hydroxyacyl-CoA dehydrogenase: ATY39_06490; 3-hydroxyacyl-CoA dehydrogenase: ATY39_10010.
Step 24: 3-Oxohexanoyl-CoA <=> Butanoyl-CoA + Acetyl-CoA. Acetyl-CoA + Butanoyl-CoA <=> CoA + 3-Oxohexanoyl-CoA (R01177, EC 2.3.1.16, 2.3.1.9). Catalysed by acetyl-CoA C-acetyltransferase: ATY39_16705; acetyl-CoA acyltransferase: ATY39_10005.
Step 25: Butanoyl-CoA => Crotonoyl-CoA. Butanoyl-CoA + FAD <=> FADH2 + Crotonoyl-CoA (R01175, EC 1.3.8.1, 1.3.8.7). Catalysed by butyryl-CoA dehydrogenase: ATY39_16720; acyl-CoA dehydrogenase: ATY39_04450.
Step 26: Crotonoyl-CoA <=> (S)-3-Hydroxybutanoyl-CoA. (S)-3-Hydroxybutanoyl-CoA <=> Crotonoyl-CoA + H2O (R03026, EC 4.2.1.17). Catalysed by enoyl-CoA hydratase: ATY39_01205.
Step 27: (S)-3-Hydroxybutanoyl-CoA <=> Acetoacetyl-CoA. (S)-3-Hydroxybutanoyl-CoA + NAD+ <=> Acetoacetyl-CoA + NADH + H+ (R01975, EC 1.1.1.35). Catalysed by 3-hydroxyacyl-CoA dehydrogenase: ATY39_06490; 3-hydroxyacyl-CoA dehydrogenase: ATY39_10010.
Step 28: Acetoacetyl-CoA <=> Acetyl-CoA. 2 Acetyl-CoA <=> CoA + Acetoacetyl-CoA (R00238, EC 2.3.1.16, 2.3.1.9). Catalysed by acetyl-CoA C-acetyltransferase: ATY39_16705; acetyl-CoA acyltransferase: ATY39_10005.

Further reactions:
Hexadecanoic acid <=> Palmitoyl-CoA. ATP + Hexadecanoic acid + CoA <=> AMP + Palmitoyl-CoA + Diphosphate (R01280, EC 6.2.1.3). Catalysed by long-chain-fatty-acid---CoA ligase: ATY39_08825, ATY39_10445.
Primary alcohol <=> Aldehyde. Primary alcohol + NAD+ <=> Aldehyde + NADH + H+ (R00623, EC 1.1.1.1). Catalysed by S-(hydroxymethyl)glutathione dehydrogenase / alcohol dehydrogenase: ATY39_10085.
Aldehyde <=> Fatty acid. Aldehyde + NAD+ + H2O <=> Fatty acid + NADH + H+ (R00631, EC 1.2.1.3). Catalysed by aldehyde dehydrogenase (NAD+): ATY39_00245, ATY39_00865, ATY39_01215, ATY39_01705, ATY39_05215.

Modules complete in this genome:
beta-Oxidation, acyl-CoA synthesis (M00086)
beta-Oxidation (M00087)
